Cell cycle organisation > organellar DNA replication > genome stability maintenance > RecA-activity effector (RadA)
Lactuca sativa, MapMan bin assignment (PLAZA 5.0)

Identifier: 13.5.8.4
Parent bin: Cell cycle organisation > organellar DNA replication > genome stability maintenance

Genes assigned to this bin (3):
- Lsat_1_v5_gn_1_63401
- Lsat_1_v5_gn_4_98041
- Lsat_1_v5_gn_9_94461
